Organism: Beggiatoa leptomitoformis D-402, genome GCF_001305575.3 (Gammaproteobacteria); 14 of 15 orthologous groups of one pathway present.

- AccA, Acetyl-CoA carboxylase alpha subunit (COG0825; EC 6.4.1.2): AL038_RS08335 (WP_062151664.1, 319 aa)
  hydrogencarbonate + acetyl-CoA + ATP = malonyl-CoA + ADP + phosphate + H(+)
- AccB, Biotin carboxyl carrier protein (COG0511): AL038_RS13475 (WP_062155542.1, 153 aa)
- AccC, Biotin carboxylase (COG0439; EC 6.3.4.14): AL038_RS13470 (WP_062153634.1, 447 aa)
  N(6)-biotinyl-L-lysyl-[protein] + hydrogencarbonate + ATP = N(6)-carboxybiotinyl-L-lysyl-[protein] + ADP + phosphate + H(+)
- AccD, Acetyl-CoA carboxylase beta subunit (COG0777; EC 6.4.1.2): AL038_RS13295 (WP_062153574.1, 304 aa)
  hydrogencarbonate + acetyl-CoA + ATP = malonyl-CoA + ADP + phosphate + H(+)
- FabD, Malonyl CoA-acyl carrier protein transacylase (COG0331; EC 2.3.1.39): AL038_RS15075 (WP_062154186.1, 313 aa)
  holo-[ACP] + malonyl-CoA = malonyl-[ACP] + CoA
- FabH, 3-oxoacyl-[acyl-carrier-protein] synthase III (COG0332; EC 2.3.1.41;EC 2.3.1.180): AL038_RS15070 (WP_062154184.1, 320 aa)
  a fatty acyl-[ACP] + malonyl-[ACP] + H(+) = a 3-oxoacyl-[ACP] + holo-[ACP] + CO2; malonyl-[ACP] + acetyl-CoA + H(+) = 3-oxobutanoyl-[ACP] + CO2 + CoA
- FabG, 3-oxoacyl-[acyl-carrier-protein] reductase (COG1028; EC 1.1.1.100): AL038_RS02505 (WP_062148538.1, 265 aa), AL038_RS04775 (WP_062149763.1, 236 aa), AL038_RS06990 (WP_062150932.1, 246 aa), AL038_RS07285 (WP_062151104.1, 241 aa), AL038_RS08390 (WP_062151690.1, 254 aa), AL038_RS10085 (WP_062152427.1, 248 aa), AL038_RS12535 (WP_062153311.1, 263 aa), AL038_RS15080 (WP_062154188.1, 246 aa), AL038_RS17620 (WP_062155078.1, 249 aa)
  a (3R)-hydroxyacyl-[ACP] + NADP(+) = a 3-oxoacyl-[ACP] + NADPH + H(+)
- FabA, 3-hydroxymyristoyl/3-hydroxydecanoyl-[acyl carrier protein] dehydratase (COG0764; EC 4.2.1.59): AL038_RS01530 (WP_062147985.1, 171 aa), AL038_RS15310 (WP_062154261.1, 154 aa)
  a (3R)-hydroxyacyl-[ACP] = a (2E)-enoyl-[ACP] + H2O
- FabI, Enoyl-[acyl-carrier-protein] reductase (COG0623; EC 1.3.1.9): AL038_RS09600 (WP_062152264.1, 263 aa), AL038_RS13065 (WP_062153476.1, 257 aa)
  a 2,3-saturated acyl-[ACP] + NAD(+) = a (2E)-enoyl-[ACP] + NADH + H(+)
- FabB, 3-oxoacyl-[acyl-carrier-protein] synthase (COG0304; EC 2.3.1.41): AL038_RS01525 (WP_062147982.1, 404 aa), AL038_RS15090 (WP_062154192.1, 414 aa)
  a fatty acyl-[ACP] + malonyl-[ACP] + H(+) = a 3-oxoacyl-[ACP] + holo-[ACP] + CO2
- PaaJ, Acetyl-CoA acetyltransferase (COG0183; EC 2.3.1.9): AL038_RS03365 (WP_062149035.1, 395 aa), AL038_RS10075 (WP_062152423.1, 392 aa), AL038_RS13785 (WP_062153735.1, 395 aa)
  2 acetyl-CoA = acetoacetyl-CoA + CoA
- CaiD, Enoyl-CoA hydratase/carnithine racemase (COG1024; EC 4.2.1.17;EC 4.2.1.149): AL038_RS01890 (WP_101539119.1, 261 aa), AL038_RS10900 (WP_062152734.1, 265 aa), AL038_RS12605 (WP_062153332.1, 258 aa)
  (1) a 4-saturated-(3S)-3-hydroxyacyl-CoA = a (3E)-enoyl-CoA + H2O. (2) a (3S)-3-hydroxyacyl-CoA = a (2E)-enoyl-CoA + H2O; (R)-carnitinyl-CoA = crotonobetainyl-CoA + H2O
- CaiA, Acyl-CoA dehydrogenase (COG1960; EC 1.3.99.-): AL038_RS02270 (WP_062148399.1, 595 aa), AL038_RS02275 (WP_062148402.1, 378 aa), AL038_RS06930 (WP_062150906.1, 396 aa), AL038_RS08735 (WP_062151855.1, 388 aa)
- AcpP, Acyl carrier protein (COG0236): AL038_RS02850 (WP_062148741.1, 87 aa), AL038_RS02890 (WP_062148764.1, 1007 aa), AL038_RS15085 (WP_062154190.1, 78 aa)
Not found in this genome: FadB (COG1250)

Pathway or system: Fatty acids biosynthesis.
